MapMan bin: Lipid metabolism > galactolipid and sulfolipid biosynthesis > galactolipid galactosyltransferase (SFR2)
Species: Citrus clementina
Database: MapMan bin assignment (PLAZA 5.0)
Identifier: 5.3.4
Parent bin: Lipid metabolism > galactolipid and sulfolipid biosynthesis

Genes assigned to this bin (1):
- LOC18031490 (beta-glucosidase-like SFR2, chloroplastic)
